# Solute transport > carrier-mediated transport > MFS superfamily > SP family > hexose transporter (VGT)

Organism: Amborella trichopoda
Source: MapMan bin assignment (PLAZA 5.0)

Genes assigned to this bin (2):
- ATR0559G061
- ATR0829G106

Identifier: 24.2.2.1.2
Parent bin: Solute transport > carrier-mediated transport > MFS superfamily > SP family
